Organism: Saccharomonospora azurea NA-128. Proteins placed by automatic annotation (unreviewed entries).

Sub-pathway: L-homocysteine from S-adenosyl-L-homocysteine
Step 1 of 1: adenosylhomocysteinase (EC 3.13.2.1). Genes: ahcY (SacazDRAFT_01408, H8G799)
  S-adenosyl-L-homocysteine + H2O = L-homocysteine + adenosine [RHEA:21708]

Pathway: L-homocysteine biosynthesis (amino-acid biosynthesis) in Saccharomonospora azurea NA-128.
